Xylene degradation - Phreatobacter aquaticus
KEGG pathway paqt00622
Organism: Phreatobacter aquaticus (Prokaryotes > Bacteria > Alphaproteobacteria > Phreatobacter)
Derived from the reference map by orthology, which does not show that the pathway is active here.
Only part of this genome's gene assignments is listed here.
Class: Metabolism > Xenobiotics biodegradation and metabolism

[Reactions]
  2-Hydroxy-2,4-pentadienoate => 4-Hydroxy-2-oxopentanoate. 2-Hydroxy-2,4-pentadienoate + H2O <=> 4-Hydroxy-2-oxopentanoate (R02601, EC 4.2.1.80). Catalysed by 2-oxopent-4-enoate/cis-2-oxohex-4-enoate hydratase: E8L99_04850.
  4-Methylcatechol => 2-Hydroxy-5-methyl-cis,cis-muconic semialdehyde. 4-Methylcatechol + Oxygen <=> 2-Hydroxy-5-methyl-cis,cis-muconic semialdehyde (R05295, EC 1.13.11.2). Catalysed by catechol 2,3-dioxygenase: E8L99_07025, E8L99_11820.
  2-Hydroxy-5-methyl-cis,cis-muconate <=> 2-Oxo-5-methyl-cis-muconate (R05389, EC 5.3.2.6). Catalysed by 4-oxalocrotonate tautomerase: E8L99_00635.
  2-Hydroxy-cis-hex-2,4-dienoate => 4-Hydroxy-2-oxohexanoic acid. 2-Hydroxy-cis-hex-2,4-dienoate + H2O <=> 4-Hydroxy-2-oxohexanoic acid (R05864, EC 4.2.1.132). Catalysed by 2-oxopent-4-enoate/cis-2-oxohex-4-enoate hydratase: E8L99_04850.
  2,3-Dihydroxytoluene => 2-Hydroxy-6-keto-2,4-heptadienoate. 2,3-Dihydroxytoluene + Oxygen <=> 2-Hydroxy-6-keto-2,4-heptadienoate (R04089, EC 1.13.11.2). Catalysed by catechol 2,3-dioxygenase: E8L99_07025, E8L99_11820.
